# Protein homeostasis > ubiquitin-proteasome system > 26S proteasome > regulation > regulatory protein (PTRE1)

Organism: Glycine max
Source: MapMan bin assignment (MapMan store resource 533)

Genes assigned to this bin (2):
- LOC100811536 (probable proteasome inhibitor)
- LOC100814792 (probable proteasome inhibitor-like)

Identifier: 19.2.5.3.1
Parent bin: Protein homeostasis > ubiquitin-proteasome system > 26S proteasome > regulation
